Lipid A biosynthesis in Sphaerotilus sulfidivorans D-507

Genome GCF_008329925.1 (Betaproteobacteria); 8 of 9 orthologous groups present.

- LpxA, Acyl-[acyl carrier protein]--UDP-N-acetylglucosamine O-acyltransferase (COG1043; EC 2.3.1.129): EWH46_RS06925 (WP_149503264.1, 262 aa)
  a (3R)-hydroxyacyl-[ACP] + UDP-N-acetyl-alpha-D-glucosamine = a UDP-3-O-[(3R)-3-hydroxyacyl]-N-acetyl-alpha-D-glucosamine + holo-[ACP]
- LpxC, UDP-3-O-acyl-N-acetylglucosamine deacetylase (COG0774; EC 3.5.1.108): EWH46_RS14705 (WP_149504556.1, 311 aa)
  a UDP-3-O-[(3R)-3-hydroxyacyl]-N-acetyl-alpha-D-glucosamine + H2O = a UDP-3-O-[(3R)-3-hydroxyacyl]-alpha-D-glucosamine + acetate
- LpxD, UDP-3-O-[3-hydroxymyristoyl] glucosamine N-acyltransferase (COG1044; EC 2.3.1.191): EWH46_RS06100 (WP_149503128.1, 524 aa), EWH46_RS06915 (WP_149503263.1, 353 aa)
  a UDP-3-O-[(3R)-3-hydroxyacyl]-alpha-D-glucosamine + a (3R)-hydroxyacyl-[ACP] = a UDP-2-N,3-O-bis[(3R)-3-hydroxyacyl]-alpha-D-glucosamine + holo-[ACP] + H(+)
- LpxB, Lipid A disaccharide synthetase (COG0763; EC 2.4.1.182): EWH46_RS06930 (WP_149503265.1, 382 aa)
  a lipid X + a UDP-2-N,3-O-bis[(3R)-3-hydroxyacyl]-alpha-D-glucosamine = a lipid A disaccharide + UDP + H(+)
- LpxK, Tetraacyldisaccharide-1-P 4'-kinase (Lipid A 4'-kinase) (COG1663; EC 2.7.1.130): EWH46_RS05270 (WP_149502998.1, 355 aa)
  a lipid A disaccharide + ATP = a lipid IVA + ADP + H(+)
- KdsA, 3-deoxy-D-manno-octulosonic acid (KDO) 8-phosphate synthase (COG2877; EC 2.5.1.55): EWH46_RS03810 (WP_149502736.1, 285 aa)
  D-arabinose 5-phosphate + phosphoenolpyruvate + H2O = 3-deoxy-alpha-D-manno-2-octulosonate-8-phosphate + phosphate
- KdsB, CMP-2-keto-3-deoxyoctulosonic acid synthetase (COG1212; EC 2.7.7.38): EWH46_RS05260 (WP_149502996.1, 261 aa)
  3-deoxy-alpha-D-manno-oct-2-ulosonate + CTP = CMP-3-deoxy-beta-D-manno-octulosonate + diphosphate
- LpxP, Palmitoleoyl-ACP: Kdo2-lipid-IV acyltransferase (COG1560; EC 2.3.1.242): EWH46_RS17330 (WP_149504976.1, 298 aa), EWH46_RS17335 (WP_180692796.1, 304 aa)
  (9Z)-hexadecenoyl-[ACP] + alpha-Kdo-(2->4)-alpha-Kdo-(2->6)-lipid IVA (E. coli) = (9Z)-hexadecenoyl-(Kdo)2-lipid IVA (E. coli) + holo-[ACP]
Not found in this genome: KdtA (COG1519)
